maker-scaffold09786-augustus-gene-0.7 targets (part 1 of 3)
Castanea mollissima, PlantRegMap

Genes with the motif in their promoter (3318):
augustus_masked-scaffold00009-abinit-gene-1.2, augustus_masked-scaffold00053-abinit-gene-1.13, augustus_masked-scaffold00056-abinit-gene-1.9, augustus_masked-scaffold00065-abinit-gene-0.8, augustus_masked-scaffold00068-abinit-gene-1.1, augustus_masked-scaffold00073-abinit-gene-1.4, augustus_masked-scaffold00081-abinit-gene-1.2, augustus_masked-scaffold00099-abinit-gene-0.14, augustus_masked-scaffold00101-abinit-gene-1.2, augustus_masked-scaffold00124-abinit-gene-0.5, augustus_masked-scaffold00147-abinit-gene-0.1, augustus_masked-scaffold00199-abinit-gene-0.3, augustus_masked-scaffold00311-abinit-gene-1.0, augustus_masked-scaffold00344-abinit-gene-0.4, augustus_masked-scaffold00355-abinit-gene-1.1, augustus_masked-scaffold00368-abinit-gene-1.2, augustus_masked-scaffold00381-abinit-gene-0.2, augustus_masked-scaffold00461-abinit-gene-0.19, augustus_masked-scaffold00472-abinit-gene-1.3, augustus_masked-scaffold00590-abinit-gene-0.10, augustus_masked-scaffold00623-abinit-gene-0.5, augustus_masked-scaffold00645-abinit-gene-0.13, augustus_masked-scaffold00649-abinit-gene-0.13, augustus_masked-scaffold00649-abinit-gene-0.14, augustus_masked-scaffold00655-abinit-gene-0.10,
augustus_masked-scaffold00714-abinit-gene-0.10, augustus_masked-scaffold00716-abinit-gene-0.4, augustus_masked-scaffold00764-abinit-gene-0.7, augustus_masked-scaffold00792-abinit-gene-0.5, augustus_masked-scaffold00861-abinit-gene-0.5, augustus_masked-scaffold00871-abinit-gene-0.11, augustus_masked-scaffold00895-abinit-gene-0.8, augustus_masked-scaffold00906-abinit-gene-0.7, augustus_masked-scaffold00935-abinit-gene-0.7, augustus_masked-scaffold00936-abinit-gene-0.10, augustus_masked-scaffold00961-abinit-gene-0.4, augustus_masked-scaffold00974-abinit-gene-0.5, augustus_masked-scaffold01064-abinit-gene-0.1, augustus_masked-scaffold01096-abinit-gene-0.12, augustus_masked-scaffold01097-abinit-gene-0.4, augustus_masked-scaffold01116-abinit-gene-0.6, augustus_masked-scaffold01138-abinit-gene-0.3, augustus_masked-scaffold01167-abinit-gene-0.2, augustus_masked-scaffold01229-abinit-gene-0.4, augustus_masked-scaffold01247-abinit-gene-0.14, augustus_masked-scaffold01253-abinit-gene-0.10, augustus_masked-scaffold01341-abinit-gene-0.16, augustus_masked-scaffold01349-abinit-gene-0.6, augustus_masked-scaffold01349-abinit-gene-0.9, augustus_masked-scaffold01354-abinit-gene-0.16,
augustus_masked-scaffold01395-abinit-gene-0.5, augustus_masked-scaffold01441-abinit-gene-0.10, augustus_masked-scaffold01446-abinit-gene-0.3, augustus_masked-scaffold01447-abinit-gene-0.6, augustus_masked-scaffold01489-abinit-gene-0.8, augustus_masked-scaffold01616-abinit-gene-0.4, augustus_masked-scaffold01672-abinit-gene-0.1, augustus_masked-scaffold01678-abinit-gene-0.12, augustus_masked-scaffold01721-abinit-gene-0.0, augustus_masked-scaffold01748-abinit-gene-0.5, augustus_masked-scaffold01774-abinit-gene-0.4, augustus_masked-scaffold01775-abinit-gene-0.7, augustus_masked-scaffold01835-abinit-gene-0.4, augustus_masked-scaffold01903-abinit-gene-0.2, augustus_masked-scaffold01908-abinit-gene-0.5, augustus_masked-scaffold01926-abinit-gene-0.1, augustus_masked-scaffold01936-abinit-gene-0.2, augustus_masked-scaffold01941-abinit-gene-0.7, augustus_masked-scaffold01945-abinit-gene-0.4, augustus_masked-scaffold01960-abinit-gene-0.3, augustus_masked-scaffold02007-abinit-gene-0.4, augustus_masked-scaffold02027-abinit-gene-0.4, augustus_masked-scaffold02068-abinit-gene-0.2, augustus_masked-scaffold02147-abinit-gene-0.4, augustus_masked-scaffold02151-abinit-gene-0.4,
augustus_masked-scaffold02154-abinit-gene-0.4, augustus_masked-scaffold02167-abinit-gene-0.6, augustus_masked-scaffold02175-abinit-gene-0.2, augustus_masked-scaffold02326-abinit-gene-0.1, augustus_masked-scaffold02412-abinit-gene-0.8, augustus_masked-scaffold02423-abinit-gene-0.4, augustus_masked-scaffold02429-abinit-gene-0.12, augustus_masked-scaffold02532-abinit-gene-0.4, augustus_masked-scaffold02592-abinit-gene-0.2, augustus_masked-scaffold02592-abinit-gene-0.4, augustus_masked-scaffold02659-abinit-gene-0.7, augustus_masked-scaffold02758-abinit-gene-0.3, augustus_masked-scaffold02790-abinit-gene-0.8, augustus_masked-scaffold02963-abinit-gene-0.7, augustus_masked-scaffold03122-abinit-gene-0.8, augustus_masked-scaffold03163-abinit-gene-0.1, augustus_masked-scaffold03244-abinit-gene-0.1, augustus_masked-scaffold03284-abinit-gene-0.7, augustus_masked-scaffold03319-abinit-gene-0.1, augustus_masked-scaffold03536-abinit-gene-0.1, augustus_masked-scaffold03576-abinit-gene-0.4, augustus_masked-scaffold03589-abinit-gene-0.6, augustus_masked-scaffold03629-abinit-gene-0.1, augustus_masked-scaffold03811-abinit-gene-0.7, augustus_masked-scaffold03843-abinit-gene-0.0,
augustus_masked-scaffold03935-abinit-gene-0.0, augustus_masked-scaffold03941-abinit-gene-0.2, augustus_masked-scaffold03984-abinit-gene-0.8, augustus_masked-scaffold04093-abinit-gene-0.4, augustus_masked-scaffold04183-abinit-gene-0.2, augustus_masked-scaffold05035-abinit-gene-0.1, augustus_masked-scaffold05042-abinit-gene-0.1, augustus_masked-scaffold05051-abinit-gene-0.3, augustus_masked-scaffold05333-abinit-gene-0.4, augustus_masked-scaffold05406-abinit-gene-0.9, augustus_masked-scaffold05591-abinit-gene-0.5, augustus_masked-scaffold05605-abinit-gene-0.2, augustus_masked-scaffold05606-abinit-gene-0.6, augustus_masked-scaffold05617-abinit-gene-0.1, augustus_masked-scaffold05622-abinit-gene-0.4, augustus_masked-scaffold05655-abinit-gene-0.5, augustus_masked-scaffold05697-abinit-gene-0.1, augustus_masked-scaffold05717-abinit-gene-0.0, augustus_masked-scaffold05755-abinit-gene-0.4, augustus_masked-scaffold05770-abinit-gene-0.0, augustus_masked-scaffold05912-abinit-gene-0.3, augustus_masked-scaffold06054-abinit-gene-0.0, augustus_masked-scaffold06098-abinit-gene-0.3, augustus_masked-scaffold06103-abinit-gene-0.0, augustus_masked-scaffold06202-abinit-gene-0.3,
augustus_masked-scaffold06234-abinit-gene-0.0, augustus_masked-scaffold06236-abinit-gene-0.2, augustus_masked-scaffold06260-abinit-gene-0.0, augustus_masked-scaffold06436-abinit-gene-0.1, augustus_masked-scaffold06462-abinit-gene-0.3, augustus_masked-scaffold06509-abinit-gene-0.3, augustus_masked-scaffold06593-abinit-gene-0.7, augustus_masked-scaffold06740-abinit-gene-0.0, augustus_masked-scaffold06843-abinit-gene-0.0, augustus_masked-scaffold06846-abinit-gene-0.0, augustus_masked-scaffold06884-abinit-gene-0.3, augustus_masked-scaffold07071-abinit-gene-0.0, augustus_masked-scaffold07107-abinit-gene-0.1, augustus_masked-scaffold07197-abinit-gene-0.1, augustus_masked-scaffold07206-abinit-gene-0.4, augustus_masked-scaffold07236-abinit-gene-0.3, augustus_masked-scaffold07352-abinit-gene-0.3, augustus_masked-scaffold07730-abinit-gene-0.1, augustus_masked-scaffold07772-abinit-gene-0.1, augustus_masked-scaffold07854-abinit-gene-0.6, augustus_masked-scaffold07988-abinit-gene-0.1, augustus_masked-scaffold08019-abinit-gene-0.6, augustus_masked-scaffold08056-abinit-gene-0.0, augustus_masked-scaffold08062-abinit-gene-0.1, augustus_masked-scaffold08123-abinit-gene-0.2,
augustus_masked-scaffold08578-abinit-gene-0.2, augustus_masked-scaffold08685-abinit-gene-0.2, augustus_masked-scaffold08855-abinit-gene-0.1, augustus_masked-scaffold08885-abinit-gene-0.8, augustus_masked-scaffold08962-abinit-gene-0.1, augustus_masked-scaffold09048-abinit-gene-0.1, augustus_masked-scaffold09084-abinit-gene-0.1, augustus_masked-scaffold09150-abinit-gene-0.0, augustus_masked-scaffold09190-abinit-gene-0.2, augustus_masked-scaffold09537-abinit-gene-0.0, augustus_masked-scaffold09596-abinit-gene-0.4, augustus_masked-scaffold09694-abinit-gene-0.2, augustus_masked-scaffold09883-abinit-gene-0.1, augustus_masked-scaffold09890-abinit-gene-0.0, augustus_masked-scaffold10050-abinit-gene-0.1, augustus_masked-scaffold10127-abinit-gene-0.0, augustus_masked-scaffold10156-abinit-gene-0.2, augustus_masked-scaffold10193-abinit-gene-0.1, augustus_masked-scaffold10555-abinit-gene-0.3, augustus_masked-scaffold10567-abinit-gene-0.1, augustus_masked-scaffold10628-abinit-gene-0.1, augustus_masked-scaffold10862-abinit-gene-0.5, augustus_masked-scaffold10982-abinit-gene-0.0, augustus_masked-scaffold11061-abinit-gene-0.2, augustus_masked-scaffold11098-abinit-gene-0.0,
augustus_masked-scaffold11238-abinit-gene-0.3, augustus_masked-scaffold11272-abinit-gene-0.1, augustus_masked-scaffold11320-abinit-gene-0.4, augustus_masked-scaffold11376-abinit-gene-0.1, augustus_masked-scaffold11451-abinit-gene-0.0, augustus_masked-scaffold11584-abinit-gene-0.0, augustus_masked-scaffold11639-abinit-gene-0.0, augustus_masked-scaffold11688-abinit-gene-0.0, augustus_masked-scaffold11883-abinit-gene-0.1, augustus_masked-scaffold11954-abinit-gene-0.3, augustus_masked-scaffold11976-abinit-gene-0.2, augustus_masked-scaffold12265-abinit-gene-0.0, augustus_masked-scaffold12322-abinit-gene-0.3, augustus_masked-scaffold12889-abinit-gene-0.2, augustus_masked-scaffold13034-abinit-gene-0.3, augustus_masked-scaffold13058-abinit-gene-0.0, augustus_masked-scaffold13278-abinit-gene-0.4, augustus_masked-scaffold13305-abinit-gene-0.2, augustus_masked-scaffold13470-abinit-gene-0.3, augustus_masked-scaffold13752-abinit-gene-0.0, augustus_masked-scaffold13871-abinit-gene-0.0, augustus_masked-scaffold14300-abinit-gene-0.0, augustus_masked-scaffold14461-abinit-gene-0.1, augustus_masked-scaffold15100-abinit-gene-0.0, augustus_masked-scaffold15735-abinit-gene-0.0,
augustus_masked-scaffold16011-abinit-gene-0.0, augustus_masked-scaffold16195-abinit-gene-0.0, augustus_masked-scaffold16518-abinit-gene-0.0, augustus_masked-scaffold17683-abinit-gene-0.1, augustus_masked-scaffold17709-abinit-gene-0.1, augustus_masked-scaffold18232-abinit-gene-0.1, augustus_masked-scaffold18790-abinit-gene-0.1, augustus_masked-scaffold18930-abinit-gene-0.0, augustus_masked-scaffold19038-abinit-gene-0.0, augustus_masked-scaffold19791-abinit-gene-0.2, augustus_masked-scaffold19803-abinit-gene-0.1, augustus_masked-scaffold20304-abinit-gene-0.0, augustus_masked-scaffold20719-abinit-gene-0.0, augustus_masked-scaffold21013-abinit-gene-0.0, augustus_masked-scaffold21136-abinit-gene-0.0, augustus_masked-scaffold22186-abinit-gene-0.0, augustus_masked-scaffold22434-abinit-gene-0.0, augustus_masked-scaffold24086-abinit-gene-0.0, augustus_masked-scaffold24140-abinit-gene-0.0, augustus_masked-scaffold24913-abinit-gene-0.0, augustus_masked-scaffold25850-abinit-gene-0.0, augustus_masked-scaffold26238-abinit-gene-0.0, augustus_masked-scaffold27571-abinit-gene-0.0, augustus_masked-scaffold30794-abinit-gene-0.0, augustus_masked-scaffold33579-abinit-gene-0.0,
augustus_masked-scaffold35428-abinit-gene-0.0, augustus_masked-scaffold35983-abinit-gene-0.0, augustus_masked-scaffold39237-abinit-gene-0.0, g10063, g10067, g10093, g10123, g10137, g10152, g10167, g10169, g10178, g10195, g103, g10335, g10353, g10379, g10385, g10407, g10502, g1053, g10542, g10569, g10600, g10601,
g10651, g1066, g10665, g10671, g1068, g10687, g1069, g10845, g10847, g10863, g10904, g10922, g10923, g10994, g11050, g11072, g11119, g11133, g11139, g11140, g11169, g11174, g11210, g11224, g11240,
g11289, g11304, g11327, g11376, g11394, g1140, g11429, g11444, g11512, g11518, g11537, g11554, g11574, g11618, g11619, g11649, g11652, g11692, g11727, g11746, g11771, g11773, g11788, g11825, g11865,
g1190, g11918, g11927, g11958, g11971, g11978, g11981, g12019, g12041, g12092, g12127, g12185, g12197, g12199, g12212, g1222, g12277, g12322, g12354, g12368, g12378, g12406, g12537, g12566, g12569,
g12583, g12594, g1261, g1263, g12658, g12665, g12816, g12818, g12861, g12862, g12866, g12911, g1292, g12925, g1293, g1294, g12953, g12954, g12985, g1299, g1300, g13009, g13010, g13012, g13077,
g13078, g13136, g13149, g13164, g13182, g13183, g13266, g13351, g13352, g13358, g13362, g13380, g13390, g13434, g13528, g13529, g13532, g13542, g13581, g13592, g1366, g13661, g13664, g1367, g1368,
g13702, g13724, g13752, g13771, g13851, g13858, g13880, g13941, g14001, g14010, g14024, g1404, g14067, g14089, g14152, g14216, g14218, g14284, g143, g14302, g14313, g14330, g1436, g14369, g1438,
g14388, g14520, g14526, g14527, g14642, g14657, g14718, g14770, g14792, g14806, g14815, g14839, g14843, g14853, g14888, g14891, g14897, g14907, g14908, g15030, g15037, g15038, g15083, g15089, g15114,
g15176, g1520, g15213, g15263, g15317, g15353, g15356, g15398, g15399, g15444, g15445, g15451, g15471, g15476, g15483, g1551, g15591, g15605, g15694, g15698, g15703, g15726, g15733, g15750, g15768,
g15838, g15889, g15914, g15921, g15962, g15963, g1600, g16011, g16016, g16017, g16142, g16192, g16211, g16319, g16320, g16357, g16410, g16467, g16468, g16475, g16511, g16537, g16565, g16583, g16600,
g16634, g1669, g16706, g16712, g16716, g16717, g1680, g16819, g16843, g1691, g16914, g16934, g16948, g16967, g16974, g17073, g17117, g17138, g17146, g17157, g172, g17207, g17277, g17324, g17341,
g17366, g1738, g17439, g17473, g17511, g17515, g17533, g17538, g17552, g17597, g17691, g17697, g1773, g17748, g17780, g17804, g17851, g17886, g17939, g17947, g17969, g18039, g18059, g18067, g18068,
g18101, g18133, g18199, g18252, g18267, g18328, g18331, g18335, g18350, g18356, g18374, g18463, g18502, g18510, g186, g1861, g18624, g18626, g18735, g18747, g18769, g18814, g18871, g18908, g18934,
g18947, g18954, g19066, g19073, g19120, g19172, g19184, g19203, g19244, g19253, g19275, g19340, g19341, g19382, g1939, g19410, g19433, g19457, g19490, g19517, g19525, g19541, g19547, g19571, g19596,
g19619, g19626, g19636, g19712, g198, g1980, g19821, g19837, g19860, g19914, g19927, g19966, g19980, g19981, g20044, g20045, g20068, g20139, g20159, g20170, g20204, g20288, g20289, g20294, g20295,
g20351, g20391, g20392, g20431, g20440, g20507, g2058, g20607, g20636, g20637, g20650, g20676, g20685, g20726, g2076, g20796, g20812, g20813, g20874, g20883, g2093, g20964, g20971, g20975, g20976,
g20979, g2101, g2108, g2109, g21105, g2112, g2113, g21164, g21193, g21196, g21198, g21239, g21291, g21311, g21408, g21414, g21416, g21421, g21428, g21440, g21479, g21514, g21540, g21569, g21621,
g21629, g2163, g21631, g21642, g21650, g21670, g21735, g21742, g21763, g21772, g21792, g21843, g21847, g21851, g21852, g21979, g21997, g22000, g22023, g22024, g22054, g22065, g22099, g22119, g22120,
g22133, g22171, g22197, g22206, g22215, g22233, g22273, g22278, g22295, g22304, g22340, g22341, g22371, g22406, g22416, g22442, g2247, g22476, g2252, g22548, g2258, g22584, g2259, g22594, g22616,
g22682, g22683, g22853, g22891, g22933, g22966, g22968, g22974, g23019, g23031, g23049, g2305, g23084, g23094, g23131, g23135, g23143, g2315, g23173, g23225, g23286, g23345, g23355, g2344, g23459,
g23474, g23639, g23646, g23655, g23661, g2369, g23708, g23769, g23778, g23799, g23851, g23883, g2390, g23940, g23944, g23949, g24013, g24019, g2402, g24068, g24100, g24106, g24185, g24193, g24214,
g24255, g24269, g24351, g24375, g24403, g24418, g24432, g24464, g24467, g24543, g24588, g24592, g24593, g24599, g24635, g24650, g24682, g24739, g24763, g24801, g2481, g2483, g24842, g2495, g24982,
g25064, g25071, g25130, g2522, g25230, g2524, g25240, g25275, g25361, g25399, g2544, g25446, g25517, g25543, g25638, g25650, g25669, g2570, g25727, g25770, g25793, g25852, g25894, g25907, g25911,
g25935, g26196, g26198, g26223, g26307, g26429, g26430, g26446, g26492, g26502, g26522, g26534, g26556, g2658, g26589, g26667, g26696, g26729, g26730, g26761, g2679, g2680, g2690, g26912, g26977,
g26982, g27018, g27025, g27153, g27156, g27169, g27198, g27227, g27228, g27235, g27237, g27265, g2727, g27348, g27363, g27416, g2742, g2747, g27476, g27486, g27494, g27517, g2757, g27747, g27752,
g27787, g27799, g27818, g27830, g27839, g27841, g27860, g27935, g27942, g27948, g27949, g27978, g27983, g28028, g28059, g28072, g28108, g28144, g2816, g28166, g28167, g28240, g28316, g28372, g28378,
g28417, g28427, g28429, g28436, g28437, g28486, g28573, g28590, g28638, g2868, g28683, g2870, g28731, g28758, g28810, g28829, g28830, g28844, g28845, g28860, g28877, g28928, g28947, g28968, g28973,
g29011, g29020, g29037, g29090, g29167, g2917, g29259, g29313, g29331, g29358, g29410, g29419, g29452, g29454, g29509, g29531, g29596, g29607, g29695, g2970, g29705, g29706, g29762, g29765, g29778,
g29817, g29820, g29856, g29932, g29940, g30000, g30088, g30205, g30287, g30381, g30403, g30411, g30465, g30506, g30557, g30583, g3059, g30672, g30674, g30675, g30728, g30755, g30797, g30837, g31059,
g31090, g311, g31129, g31177, g3120, g31232, g31252, g31256, g31278, g31284, g31318, g31341, g31365, g31394, g31403, g31436, g31438, g31440, g31441, g31448, g31470, g31499, g31520, g31552, g31555,
g31598, g31635, g31642, g31675, g31715, g31799, g31812, g31893, g31899, g31910, g32030, g32072, g32075, g3208, g32117, g32132, g32161, g32166, g32231, g32304, g32347, g3235, g32366, g32368, g3245,
g32451, g3246, g32529, g32566, g32600, g32604, g32675, g32690, g32764, g32765, g3278, g32831, g32877, g32893, g32894, g32905, g32911, g32930, g32941, g32980, g33028, g33033, g33114, g33151, g33198,
g33211, g33238, g33246, g33261, g33316, g33322, g33332, g33355, g33398, g33460, g33461, g33479, g33530, g33596, g33699, g33708, g3375, g33824, g33872, g33880, g33904, g33928, g33965, g33968, g33979,
g33985, g33991, g34005, g34009, g34066, g34067, g34147, g34161, g34163, g34168, g34174, g34202, g34221, g34276, g34299, g34333, g34343, g34400, g34422, g34434, g34446, g34453, g34504, g34507, g34521,
g34528, g34530, g34574, g34720, g34758, g34780, g34789, g3479, g3481, g34817, g34892, g34897, g3492, g35010, g35033, g35091, g35176, g35187, g35208, g3523, g35249, g35293, g35310, g35399, g35404,
g35429, g35432, g35434, g3548, g35535, g35539, g35540, g35541, g35558, g35565, g35581, g35589, g35600, g35648, g35667, g35695, g35702, g35730, g35826, g35872, g35969, g36009, g36056, g36067, g36081,
g36109, g36140, g36218, g36247, g36385, g36545, g36547, g36559, g36682, g36771, g36806, g36855, g36897, g36898, g36918, g36959, g36968, g37008, g37016, g37026, g37031, g37037, g37074, g37089, g37110,
g37179, g37195, g37201, g37218, g37239, g37267, g37284, g37413, g37417, g3745, g37474, g3748, g37489, g37537, g37545, g37548, g37549, g37561, g37620, g3765, g3767, g37686, g378, g37829, g37862
